Organism: Apis cerana. Proteins placed by automatic annotation (unreviewed entries).

Sub-pathway: dimethylallyl diphosphate from isopentenyl diphosphate
Step 1 of 1: isopentenyl-diphosphate Delta-isomerase (EC 5.3.3.2). Genes: ACCB07153 (V9IG77)
  isopentenyl diphosphate = dimethylallyl diphosphate [RHEA:23284]

Pathway: dimethylallyl diphosphate biosynthesis (isoprenoid biosynthesis) in Apis cerana.
